Ligand: CDH10
Organism: Canis lupus familiaris

Receptors in cell-cell communication lists:
- CDH10: listed by ConnectomeDB2025; inferred from the human pair; PMID 29742438
- CDH6: listed by ConnectomeDB2025; inferred from the human pair; PMID 29742438